Isopentenyl diphosphate biosynthesis via mevalonate pathway in Atractosteus spatula

Class: Isoprenoid biosynthesis. Proteins placed by automatic annotation (unreviewed entries).

Sub-pathway: isopentenyl diphosphate from (R)-mevalonate
Step 1 of 3: mevalonate kinase (EC 2.7.1.36). Genes: Mvk (GTO95_0016236, A0A8J7TBI0)
  (R)-mevalonate + ATP = (R)-5-phosphomevalonate + ADP + H(+) [RHEA:17065]

Not placed at a step:
Other members. Genes: Pmvk (GTO95_0016562, A0A8J7TCD6)
